Pathway: Selenocompound metabolism - Corylus avellana (European hazelnut)
KEGG pathway cave00450
Organism: Corylus avellana (European hazelnut) (Eukaryotes > Plants > Eudicots > Birch family)
The steps and any description are KEGG's general ones. This genome's genes are matched to them by orthology.
Class: Metabolism > Metabolism of other amino acids

Reactions:
* L-Selenocysteine => L-Alanine + Hydrogen selenide. L-Selenocysteine + Reduced acceptor <=> Hydrogen selenide + L-Alanine + Acceptor (R03599, EC 4.4.1.16). Catalysed by cysteine desulfurase / selenocysteine lyase: CPNIFS (132162850), 132164270.
* Selenate => Adenylyl selenate. ATP + Selenate <=> Diphosphate + Adenylyl selenate (R04929, EC 2.7.7.4). Catalysed by 3'-phosphoadenosine 5'-phosphosulfate synthase: APS1 (132177316), 132190349.
* L-Selenocystathionine => Selenohomocysteine. L-Selenocystathionine + H2O <=> Selenohomocysteine + Ammonia + Pyruvate (R04941, EC 4.4.1.13). Catalysed by cysteine-S-conjugate beta-lyase: CBL (132191833).
* Selenohomocysteine => L-Selenomethionine. Selenohomocysteine + 5-Methyltetrahydropteroyltri-L-glutamate <=> L-Selenomethionine + Tetrahydropteroyltri-L-glutamate (R09365, EC 2.1.1.14). Catalysed by 5-methyltetrahydropteroyltriglutamate--homocysteine methyltransferase: 132163356, 132191370.
* L-Selenomethionine => Methaneselenol. L-Selenomethionine + H2O <=> Methaneselenol + Ammonia + 2-Oxobutanoate (R04770, EC 4.4.1.11). Catalysed by methionine-gamma-lyase: MGL (132175058).
* L-Selenomethionine <=> Se-Methylselenomethionine. S-Adenosyl-L-methionine + L-Selenomethionine <=> S-Adenosyl-L-homocysteine + Se-Methylselenomethionine (R04772, EC 2.1.1.12). Catalysed by methionine S-methyltransferase: MMT (132177856).
* L-Selenomethionine => Selenomethionyl-tRNA(Met). ATP + L-Selenomethionine + tRNA(Met) <=> AMP + Diphosphate + Selenomethionyl-tRNA(Met) (R04773, EC 6.1.1.10). Catalysed by methionyl-tRNA synthetase: OVA1 (132187616), 132165621, 132167326.
* Selenite => Hydrogen selenide. Hydrogen selenide + 3 NADP+ + 3 H2O <=> Selenite + 3 NADPH + 5 H+ (R03596, EC 1.8.1.9). Catalysed by thioredoxin reductase (NADPH): NTRC (132191405), NTRA (132172262).
* Methylselenic acid => Methaneselenol. 2 NADPH + 2 H+ + Methylselenic acid <=> 2 NADP+ + 2 H2O + Methaneselenol (R09372, EC 1.8.1.9). Catalysed by thioredoxin reductase (NADPH): NTRC, NTRA.
